# Purine metabolism - Blautia liquoris
KEGG pathway bliq00230
Organism: Blautia liquoris (Prokaryotes > Bacteria > Clostridia > Blautia)
The steps and any description are KEGG's general ones. This genome's genes are matched to them by orthology.
Only part of this genome's gene assignments is listed here.
Class: Metabolism > Nucleotide metabolism

## Guanine ribonucleotide biosynthesis, IMP => GDP,GTP (module M00050, partly present)
1. IMP => Xanthosine 5'-phosphate. IMP + NAD+ + H2O <=> Xanthosine 5'-phosphate + NADH + H+ (R01130, EC 1.1.1.205). Catalysed by IMP dehydrogenase: guaB (INP51_02335).
2. Xanthosine 5'-phosphate => GMP. ATP + Xanthosine 5'-phosphate + Ammonia <=> AMP + Diphosphate + GMP (R01230, EC 6.3.5.2). Catalysed by GMP synthase (glutamine-hydrolysing): guaA (INP51_02520), guaA (INP51_13660). Alternatively: ATP + Xanthosine 5'-phosphate + L-Glutamine + H2O <=> AMP + Diphosphate + GMP + L-Glutamate (R01231, EC 6.3.5.2). Catalysed by GMP synthase (glutamine-hydrolysing): guaA.
3. GMP <=> GDP. ATP + GMP <=> ADP + GDP (R00332, EC 2.7.4.8). Catalysed by guanylate kinase: gmk (INP51_06720).
4. GDP <=> GTP. Reaction R00330.

## Guanine ribonucleotide degradation, GMP => Urate (module M00959, partly present)
1. GMP => Guanosine. Reaction R01227.
2. Guanosine <=> Guanine. Guanosine + Orthophosphate <=> Guanine + alpha-D-Ribose 1-phosphate (R02147, EC 2.4.2.1). Catalysed by purine-nucleoside/S-methyl-5'-thioadenosine phosphorylase / adenosine deaminase: pgeF (INP51_05895).
3. Guanine => Xanthine. Guanine + H2O <=> Xanthine + Ammonia (R01676, EC 3.5.4.3). Catalysed by guanine deaminase: INP51_06525, INP51_08135.
4. Xanthine => Urate. Reaction R02103 or R02107.

## Further reactions
  Adenosine => Inosine. Adenosine + H2O <=> Inosine + Ammonia (R01560, EC 3.5.4.4). Catalysed by adenosine deaminase: add (INP51_08335); purine-nucleoside/S-methyl-5'-thioadenosine phosphorylase / adenosine deaminase: pgeF.
  Inosine <=> Hypoxanthine. Inosine + Orthophosphate <=> Hypoxanthine + alpha-D-Ribose 1-phosphate (R01863, EC 2.4.2.1). Catalysed by purine-nucleoside/S-methyl-5'-thioadenosine phosphorylase / adenosine deaminase: pgeF.
  (S)-Allantoin <=> Allantoate. (S)-Allantoin + H2O <=> Allantoate (R02425, EC 3.5.2.5). Catalysed by allantoinase: allB (INP51_01720), allB (INP51_12695).
  IMP => N6-(1,2-Dicarboxyethyl)-AMP. GTP + IMP + L-Aspartate <=> GDP + Orthophosphate + N6-(1,2-Dicarboxyethyl)-AMP (R01135, EC 6.3.4.4). Catalysed by adenylosuccinate synthase: INP51_02380.
  Adenine => Hypoxanthine. Adenine + H2O <=> Hypoxanthine + Ammonia (R01244, EC 3.5.4.2). Catalysed by adenine deaminase: ade (INP51_14190); adenine deaminase: add (INP51_03060).
  Hypoxanthine => IMP. IMP + Diphosphate <=> Hypoxanthine + 5-Phospho-alpha-D-ribose 1-diphosphate (R01132, EC 2.4.2.8). Catalysed by hypoxanthine phosphoribosyltransferase: hpt (INP51_04335).
  Deoxyadenosine => Deoxyinosine. Deoxyadenosine + H2O <=> Deoxyinosine + Ammonia (R02556, EC 3.5.4.4). Catalysed by adenosine deaminase: add.
  Adenosine <=> Adenine. Adenosine + Orthophosphate <=> Adenine + alpha-D-Ribose 1-phosphate (R01561, EC 2.4.2.1). Catalysed by purine-nucleoside/S-methyl-5'-thioadenosine phosphorylase / adenosine deaminase: pgeF.
  Xanthine => Xanthosine 5'-phosphate. Xanthosine 5'-phosphate + Diphosphate <=> Xanthine + 5-Phospho-alpha-D-ribose 1-diphosphate (R02142, EC 2.4.2.8). Catalysed by hypoxanthine phosphoribosyltransferase: hpt.
  (S)-Ureidoglycolate => Oxalureate. (S)-Ureidoglycolate + NAD+ <=> Oxalureate + NADH + H+ (R02935, EC 1.1.1.350). Catalysed by ureidoglycolate dehydrogenase (NAD+): allD (INP51_01735).
  Carbamoyl phosphate => HCO3- + Ammonia. ATP + Ammonia + HCO3- <=> ADP + Carbamoyl phosphate + H2O (R00150, EC 2.7.2.2). Catalysed by carbamate kinase: arcC (INP51_08125).
  (S)-Ureidoglycolate => Oxalureate. (S)-Ureidoglycolate + NADP+ <=> Oxalureate + NADPH + H+ (R02936, EC 1.1.1.154). Catalysed by ureidoglycolate dehydrogenase (NAD+): allD.
  ADP => dADP. dADP + Thioredoxin disulfide + H2O <=> Thioredoxin + ADP (R02017, EC 1.17.4.1). Catalysed by ribonucleoside-diphosphate reductase alpha chain: INP51_01305, INP51_09210; ribonucleoside-diphosphate reductase beta chain: INP51_01310.
  ATP => ADP. ATP + H2O <=> ADP + Orthophosphate (R00086, EC 3.6.1.15). Catalysed by nucleoside-triphosphatase: INP51_10470.
  Guanine => GMP. GMP + Diphosphate <=> Guanine + 5-Phospho-alpha-D-ribose 1-diphosphate (R01229, EC 2.4.2.8). Catalysed by hypoxanthine phosphoribosyltransferase: hpt.
  GDP => dGDP. dGDP + Thioredoxin disulfide + H2O <=> GDP + Thioredoxin (R02019, EC 1.17.4.1). Catalysed by ribonucleoside-diphosphate reductase alpha chain: INP51_01305, INP51_09210; ribonucleoside-diphosphate reductase beta chain: INP51_01310.
  dGMP <=> dGDP. ATP + dGMP <=> ADP + dGDP (R02090, EC 2.7.4.8). Catalysed by guanylate kinase: gmk.
  dZMP => dZDP. dZMP + ATP <=> dZDP + ADP (R12852, EC 2.7.4.8). Catalysed by guanylate kinase: gmk.
  GTP => Guanosine 3'-diphosphate 5'-triphosphate. ATP + GTP <=> AMP + Guanosine 3'-diphosphate 5'-triphosphate (R00429, EC 2.7.6.5). Catalysed by GTP pyrophosphokinase: INP51_07465, INP51_13830.
  alpha-D-Ribose 1-phosphate <=> D-Ribose 5-phosphate (R01057, EC 5.4.2.2). Catalysed by phosphoglucomutase: INP51_04295.
  Sulfate => Adenylyl sulfate. ATP + Sulfate <=> Diphosphate + Adenylyl sulfate (R00529, EC 2.7.7.4). Catalysed by bifunctional enzyme CysN/CysC: INP51_13740; sulfate adenylyltransferase subunit 2: cysD (INP51_13745).
  Adenylyl sulfate => 3'-Phosphoadenylyl sulfate. ATP + Adenylyl sulfate <=> ADP + 3'-Phosphoadenylyl sulfate (R00509, EC 2.7.1.25). Catalysed by bifunctional enzyme CysN/CysC: INP51_13740.
